EMBL GEMs Reinekea blandensis MED297: Citric Acid Cycle
Organism: Reinekea blandensis MED297
13 reactions and 16 genes.
The model file names no subsystems; reactions are grouped by the subsystem or pathway that their identifiers have in BiGG, VMH, KEGG or MetaCyc, so a group may be only a fragment of its pathway.

reaction | equation | compartment | EC | gene rule | PMID
Oxoglutarate dehydrogenase (dihydrolipoamide S-succinyltransferase) | CoA + S Succinyldihydrolipoamide -> Succinyl-CoA + Dihydrolipoamide | cytosol | 2.3.1.61 | WP_008043337.1 | -
Succinyl-CoA synthetase (ADP-forming) | ATP + CoA + Succinate <-> ADP + Phosphate + Succinyl-CoA | cytosol | 6.2.1.5 | WP_008043339.1 and WP_008043340.1 | -
Fumarase | Fumarate + H2O <-> L-Malate | cytosol | 4.2.1.2 | WP_008046326.1 or WP_008046864.1 | -
Malate dehydrogenase | L-Malate + NAD+ <-> H+ + NADH + Oxaloacetate | cytosol | 1.1.1.37 | WP_008042012.1 | -
Citrate synthase | Acetyl-CoA + H2O + Oxaloacetate -> Citrate + CoA + H+ | cytosol | 2.3.3.3 | WP_008043316.1 | -
Aconitase | Citrate <-> Isocitrate | cytosol | 4.2.1.3 | WP_008043902.1 | -
Aconitase (half-reaction B, Isocitrate hydro-lyase) | Cis-Aconitate + H2O <-> Isocitrate | cytosol | 4.2.1.3 | WP_008043902.1 | -
Isocitrate dehydrogenase (NADP) | Isocitrate + NADP+ <-> 2-Oxoglutarate + CO2 + NADPH | cytosol | 1.1.1.42 | WP_008043365.1 | -
2-Oxogluterate dehydrogenase | 2-Oxoglutarate + CoA + NAD+ -> CO2 + NADH + Succinyl-CoA | cytosol | 2.3.1.61 | WP_008043321.1 and WP_008043337.1 and WP_008043338.1 | -
Aconitase (half-reaction A, Citrate hydro-lyase) | Citrate <-> Cis-Aconitate + H2O | cytosol | 4.2.1.3 | WP_008043902.1 | -
Malate dehydrogenase (ubiquinone 8 as acceptor) | L-Malate + Ubiquinone-8 -> Oxaloacetate + Ubiquinol-8 | cytosol | - | WP_008042926.1 | -
Malate dehydrogenase (menaquinone 8 as acceptor) | L-Malate + Menaquinone 8 -> Menaquinol 8 + Oxaloacetate | cytosol | - | WP_008042926.1 | -
Succinate dehydrogenase | FADH2 + Fumarate -> FAD + Succinate | cytosol | 1.3.5.1 | WP_008043317.1 and WP_008043318.1 and WP_008043320.1 and WP_040556705.1 | -

Genes: WP_008043902.1, WP_008043337.1, WP_008043321.1, WP_008043338.1, WP_008043316.1, WP_008046326.1, WP_008046864.1, WP_008043365.1, WP_008042012.1, WP_008042926.1, WP_008043317.1, WP_008043318.1, WP_008043320.1, WP_040556705.1, WP_008043339.1, WP_008043340.1